One subsystem of EMBL GEMs Brachybacterium nesterenkovii CIP104813, a genome-scale metabolic model of Brachybacterium nesterenkovii CIP104813: 7 reactions and 8 genes.
The model file names no subsystems; reactions are grouped by the subsystem or pathway that their identifiers have in BiGG, VMH, KEGG or MetaCyc, so a group may be only a fragment of its pathway.

- L-Alanine <-> D-Alanine in the cytosol. Alanine racemase (EC 5.1.1.1), encoded by WP_087103102.1.
- 2-Oxoglutarate + L-Alanine <-> L-Glutamate + Pyruvate in the cytosol. L-alanine transaminase (EC 2.6.1.2), encoded by WP_087103179.1.
- 2-Oxoglutarate + L-Aspartate <-> L-Glutamate + Oxaloacetate in the cytosol. Aspartate transaminase (EC 2.6.1.1), encoded by WP_087102973.1 or WP_087103179.1 or WP_087105042.1 or WP_087105268.1.
- L-Asparagine + H2O -> L-Aspartate + Ammonium in the periplasm. L-asparaginase (EC 3.5.1.38), no gene assigned.
- L-Asparagine + H2O -> L-Aspartate + Ammonium in the cytosol. L-asparaginase (EC 3.5.1.38), encoded by WP_087101573.1 or WP_087101649.1.
- L-Aspartate + ATP + Ammonium -> AMP + L-Asparagine + H+ + Diphosphate in the cytosol. Asparagine synthetase (EC 6.3.1.1), no gene assigned.
- L-Aspartate -> Fumarate + Ammonium in the cytosol. L-aspartase (EC 4.3.1.1), encoded by WP_087103515.1.

Genes: WP_087103102.1, WP_087103179.1, WP_087101573.1, WP_087101649.1, WP_087103515.1, WP_087102973.1, WP_087105042.1, WP_087105268.1

Subsystem: Alanine and Aspartate Metabolism